Organism: Lederbergia lenta. Proteins placed by automatic annotation (unreviewed entries).

Sub-pathway: UDP-N-acetyl-alpha-D-glucosamine from N-acetyl-alpha-D-glucosamine 1-phosphate
Step 1 of 1: UDP-N-acetylglucosamine diphosphorylase (EC 2.7.7.23); glucosamine-1-phosphate N-acetyltransferase (EC 2.3.1.157). Genes: gcaD (NCTC4824_00060, A0A2X4VJY7)
  N-acetyl-alpha-D-glucosamine 1-phosphate + UTP + H(+) = UDP-N-acetyl-alpha-D-glucosamine + diphosphate [RHEA:13509]
  alpha-D-glucosamine 1-phosphate + acetyl-CoA = N-acetyl-alpha-D-glucosamine 1-phosphate + CoA + H(+) [RHEA:13725]

Pathway: UDP-N-acetyl-alpha-D-glucosamine biosynthesis (nucleotide-sugar biosynthesis) in Lederbergia lenta.
